Organism: Oryza meyeriana var. granulata

Inferred computationally, by protein orthology, from the curated rice pathway; names of forms and residue numbers follow that pathway's proteins.

Steps (the source gives no order):

Reaction 1: leucopelargonidin+alpha-ketoglutarate+O2->pelargonidin+succinate+CO2+H2O
Inputs: leucopelargonidin + 2OG + O2
Outputs: pelargonidin + SUCCA + CO2 + H2O
Takes place in: cytosol
Where:
  leucopelargonidin = cis-3,4-leucopelargonidin
  2OG = 2-oxoglutarate(2-)
  pelargonidin = pelargonidin chloride
  SUCCA = succinate(2-)

Reaction 2: Leucocyanidin oxygenase
Inputs: leucocyanidin + 2OG + O2
Outputs: cyanidin + SUCCA + CO2 + H2O
Takes place in: cytosol
Catalysed by: Homologues of leucoanthocyanidin dioxygenase (LOC_OS01G27490.1), 2-oxoglutarate-dependent dioxygenase activity (EC 1.14.11)
Where:
  cyanidin = cyanidin cation
  Homologues of leucoanthocyanidin dioxygenase (LOC_OS01G27490.1) = any of GrLcomp100147_c0_seq1, GrLcomp103424_c0_seq1

Members (2): GrLcomp100147_c0_seq1, GrLcomp103424_c0_seq1

Name of the pathway: Anthocyanin biosynthesis (pelargonidin 3-O-glucoside, cyanidin 3-O-glucoside)
Plant Reactome R-OGR-1119440; GO: anthocyanin-containing compound biosynthetic process (GO:0009718)

Parent pathway: Secondary metabolism